16bestgem Scytosiphon promiscuus MALE: beta-(1,4)-mannan degradation
Organism: Scytosiphon promiscuus
3 reactions and 13 genes.

1. 1,4-beta-D-mannan mannanohydrolase (3.2.1.78-RXN)
   a β-(1,4)-D-mannan + H2O → 2 a β-(1,4)-mannan oligosaccharide  (cytosol)
   Genes: (S_promiscuus_M_contig5_14795_1 and S_promiscuus_M_contig5_14794_1) or (S_promiscuus_M_contig5_14796_1) or (S_promiscuus_M_contig15_3403_1)

2. D-Mannose 6-phosphate 1,6-phosphomutase (PHOSMANMUT-RXN)
   α-D-mannose 1-phosphate ⇌ D-mannopyranose 6-phosphate  (cytosol)
   Genes: (S_promiscuus_M_contig29_8579_1) or (S_promiscuus_M_contig6_16420_1)

3. D-mannose-6-phosphate aldose-ketose-isomerase (MANNPISOM-RXN)
   D-mannopyranose 6-phosphate ⇌ β-D-fructofuranose 6-phosphate  (cytosol)
   Genes: (S_promiscuus_M_contig8_18256_1) or (S_promiscuus_M_contig13_2444_1) or (S_promiscuus_M_contig8_18206_1) or (S_promiscuus_M_contig7_17410_1) or (S_promiscuus_M_contig7_17412_1) or (S_promiscuus_M_contig7_17410_1 and S_promiscuus_M_contig7_17412_1 and S_promiscuus_M_contig13_2445_1 and S_promiscuus_M_contig8_18256_1 and S_promiscuus_M_contig13_2444_1) or (S_promiscuus_M_contig21_6187_1)